Clade-specific metabolism > Brassicaceae
Marchantia polymorpha, MapMan bin assignment (PLAZA 5.0)

Identifier: 30.1
Parent bin: Clade-specific metabolism
Child terms with annotated genes: Clade-specific metabolism > Brassicaceae > glucosinolate biosynthesis (5); Clade-specific metabolism > Brassicaceae > glucosinolate degradation (2)

Clade-specific metabolism > Brassicaceae > glucosinolate biosynthesis (5):
- Mapoly0001s0104
- Mapoly0001s0386
- Mapoly0045s0032
- Mapoly0071s0064
- Mapoly0081s0061

Clade-specific metabolism > Brassicaceae > glucosinolate degradation (2):
- Mapoly0150s0021
- Mapoly0069s0046
